Clusters of the STRING functional association network
Organism: Strongylocentrotus purpuratus

Leucine metabolic process, and Biotin carboxylase, N-terminal domain: W4XQW2_STRPU, W4Y2B1_STRPU, W4YCQ9_STRPU, W4YH48_STRPU, W4Z352_STRPU
Mixed, incl. Fatty acid beta-oxidation using acyl-CoA dehydrogenase, and Intracellular metabolism of fatty acids regulates insulin secretion: W4XMW9_STRPU, W4YAE9_STRPU, W4YDB3_STRPU, W4YDT3_STRPU, W4YDZ7_STRPU, W4YS53_STRPU, W4Z0P5_STRPU, W4ZCN0_STRPU, W4ZGY5_STRPU, W4ZI56_STRPU
Intracellular metabolism of fatty acids regulates insulin secretion, and Phosphotransferase enzyme family: W4XMW9_STRPU, W4YDB3_STRPU, W4YDT3_STRPU, W4YDZ7_STRPU, W4ZI56_STRPU
Mixed, incl. 3-oxoacyl-[acyl-carrier-protein] synthase activity, and Na+/Pi-cotransporter: G8I092_STRPU, W4X9S4_STRPU, W4XAM2_STRPU, W4XFU9_STRPU, W4XHM4_STRPU, W4XIL5_STRPU, W4XIM0_STRPU, W4XLA8_STRPU, W4XLV0_STRPU, W4XWU4_STRPU, W4Y0T5_STRPU, W4Y1F3_STRPU, W4Y792_STRPU, W4Y974_STRPU, W4YDB9_STRPU, W4YIR7_STRPU, W4YJ54_STRPU, W4YMS9_STRPU, W4YXA6_STRPU, W4YYS3_STRPU, W4Z5N8_STRPU, W4Z6F4_STRPU, W4ZCP8_STRPU, W4ZF30_STRPU, W4ZFJ9_STRPU, W4ZHD7_STRPU, W4ZKS9_STRPU, W4ZKY5_STRPU, W4ZL58_STRPU
Mixed, incl. Beta-ketoacyl synthase, N-terminal domain, and Amino acid activation for nonribosomal peptide biosynthetic process: G8I092_STRPU, W4X9S4_STRPU, W4XAM2_STRPU, W4XFU9_STRPU, W4XHM4_STRPU, W4XIM0_STRPU, W4XLA8_STRPU, W4XLV0_STRPU, W4Y0T5_STRPU, W4Y1F3_STRPU, W4YDB9_STRPU, W4YIR7_STRPU, W4YJ54_STRPU, W4YXA6_STRPU, W4YYS3_STRPU, W4Z5N8_STRPU, W4Z6F4_STRPU, W4ZCP8_STRPU, W4ZF30_STRPU, W4ZFJ9_STRPU, W4ZHD7_STRPU, W4ZKS9_STRPU, W4ZKY5_STRPU
Mixed, incl. Beta-ketoacyl synthase, C-terminal domain, and Amino acid activation for nonribosomal peptide biosynthetic process: G8I092_STRPU, W4X9S4_STRPU, W4XAM2_STRPU, W4XFU9_STRPU, W4XHM4_STRPU, W4XIM0_STRPU, W4XLA8_STRPU, W4XLV0_STRPU, W4Y0T5_STRPU, W4Y1F3_STRPU, W4YIR7_STRPU, W4YJ54_STRPU, W4YXA6_STRPU, W4YYS3_STRPU, W4Z5N8_STRPU, W4Z6F4_STRPU, W4ZF30_STRPU, W4ZKS9_STRPU
Mixed, incl. Phosphopantetheine binding, and Amino acid activation for nonribosomal peptide biosynthetic process: G8I092_STRPU, W4X9S4_STRPU, W4XAM2_STRPU, W4XFU9_STRPU, W4XHM4_STRPU, W4Y0T5_STRPU, W4Y1F3_STRPU, W4YIR7_STRPU, W4YJ54_STRPU, W4YYS3_STRPU, W4Z6F4_STRPU, W4ZF30_STRPU
Phosphopantetheine, and Amino acid activation for nonribosomal peptide biosynthetic process: G8I092_STRPU, W4X9S4_STRPU, W4XHM4_STRPU, W4Y0T5_STRPU, W4Y1F3_STRPU
Mixed, incl. Tetratricopeptide repeat, and Kinesins: W4XMZ8_STRPU, W4YIH2_STRPU, W4YVV6_STRPU, W4YX88_STRPU, W4ZAW3_STRPU
Na+/Pi-cotransporter, and Short-chain fatty acid biosynthetic process: W4YDB9_STRPU, W4ZCP8_STRPU, W4ZFJ9_STRPU, W4ZHD7_STRPU, W4ZKY5_STRPU
Mixed, incl. Alcohol dehydrogenase GroES-like domain, and Aldehyde dehydrogenase family: W4XB44_STRPU, W4XB45_STRPU, W4XB46_STRPU, W4XC36_STRPU, W4XFT7_STRPU, W4XH61_STRPU, W4XHM9_STRPU, W4XJ53_STRPU, W4XJD5_STRPU, W4XLZ8_STRPU, W4XMK6_STRPU, W4XN44_STRPU, W4XN75_STRPU, W4XPJ7_STRPU, W4XS04_STRPU, W4XW57_STRPU, W4Y009_STRPU, W4Y1F9_STRPU, W4Y7T4_STRPU, W4YA76_STRPU, W4YC85_STRPU, W4YFY3_STRPU, W4YNM6_STRPU, W4YRN2_STRPU, W4YSU5_STRPU, W4YUL8_STRPU, W4YUV1_STRPU, W4YVI5_STRPU, W4YX44_STRPU, W4Z0K1_STRPU, W4Z4V5_STRPU, W4Z6N5_STRPU, W4Z6X3_STRPU, W4Z8D3_STRPU, W4ZDZ4_STRPU, W4ZGH6_STRPU, W4ZIZ1_STRPU, W4ZJI5_STRPU, W4ZKV7_STRPU
Mixed, incl. Alcohol dehydrogenase GroES-like domain, and Aldehyde dehydrogenase family: W4XB44_STRPU, W4XB45_STRPU, W4XB46_STRPU, W4XC36_STRPU, W4XH61_STRPU, W4XHM9_STRPU, W4XJ53_STRPU, W4XJD5_STRPU, W4XN44_STRPU, W4XN75_STRPU, W4XPJ7_STRPU, W4XW57_STRPU, W4Y009_STRPU, W4Y1F9_STRPU, W4Y7T4_STRPU, W4YA76_STRPU, W4YC85_STRPU, W4YFY3_STRPU, W4YNM6_STRPU, W4YRN2_STRPU, W4YUL8_STRPU, W4YUV1_STRPU, W4YVI5_STRPU, W4Z0K1_STRPU, W4Z6N5_STRPU, W4Z8D3_STRPU, W4ZDZ4_STRPU, W4ZGH6_STRPU, W4ZIZ1_STRPU, W4ZJI5_STRPU, W4ZKV7_STRPU
Mixed, incl. Aldehyde dehydrogenase family, and Alcohol dehydrogenase (NAD+) activity: W4XB44_STRPU, W4XB45_STRPU, W4XB46_STRPU, W4XC36_STRPU, W4XH61_STRPU, W4XHM9_STRPU, W4XJ53_STRPU, W4XN44_STRPU, W4XN75_STRPU, W4XPJ7_STRPU, W4XW57_STRPU, W4Y009_STRPU, W4Y7T4_STRPU, W4YA76_STRPU, W4YC85_STRPU, W4YFY3_STRPU, W4YNM6_STRPU, W4YRN2_STRPU, W4YUL8_STRPU, W4YUV1_STRPU, W4YVI5_STRPU, W4Z0K1_STRPU, W4Z6N5_STRPU, W4Z8D3_STRPU, W4ZDZ4_STRPU, W4ZIZ1_STRPU
Mixed, incl. Alcohol dehydrogenase (NAD+) activity, and acetate-CoA ligase activity: W4XB44_STRPU, W4XB45_STRPU, W4XB46_STRPU, W4XC36_STRPU, W4XN75_STRPU, W4XPJ7_STRPU, W4XW57_STRPU, W4Y009_STRPU, W4Y7T4_STRPU, W4YA76_STRPU, W4YC85_STRPU, W4YFY3_STRPU, W4YNM6_STRPU, W4YRN2_STRPU, W4YUV1_STRPU, W4YVI5_STRPU, W4Z0K1_STRPU, W4Z6N5_STRPU, W4ZDZ4_STRPU, W4ZIZ1_STRPU
Mixed, incl. Alcohol dehydrogenase (NAD+) activity, and Formaldehyde catabolic process: W4XB44_STRPU, W4XB45_STRPU, W4XB46_STRPU, W4XC36_STRPU, W4XN75_STRPU, W4XPJ7_STRPU, W4XW57_STRPU, W4YRN2_STRPU, W4YUV1_STRPU, W4YVI5_STRPU, W4ZDZ4_STRPU
Alcohol dehydrogenase (NAD+) activity, and Serine esterase: W4XB44_STRPU, W4XB45_STRPU, W4XN75_STRPU, W4XW57_STRPU, W4YUV1_STRPU, W4ZDZ4_STRPU
acetate-CoA ligase activity: W4Y009_STRPU, W4Y7T4_STRPU, W4YA76_STRPU, W4YC85_STRPU, W4YFY3_STRPU
TP53 regulates transcription of several additional cell death genes whose specific roles in p53-dependent apoptosis remain uncertain: W4XFT7_STRPU, W4XLZ8_STRPU, W4XS04_STRPU, W4Z4V5_STRPU, W4Z6X3_STRPU
Mixed, incl. Electron transport from NADPH to Ferredoxin, and Rieske-like [2Fe-2S] domain: W4X9V1_STRPU, W4XB98_STRPU, W4XF49_STRPU, W4Y4H3_STRPU, W4Y4Y8_STRPU, W4Y8J0_STRPU, W4Y9Y0_STRPU, W4YI51_STRPU, W4YQQ2_STRPU, W4YXJ6_STRPU, W4Z3T3_STRPU, W4Z4F0_STRPU, W4ZH69_STRPU
Mixed, incl. Electron transport from NADPH to Ferredoxin, and Rieske-like [2Fe-2S] domain: W4X9V1_STRPU, W4XB98_STRPU, W4Y4Y8_STRPU, W4Y8J0_STRPU, W4YI51_STRPU, W4YQQ2_STRPU, W4Z4F0_STRPU
KR domain, and Enoyl-(Acyl carrier protein) reductase: A0A0B4J2V3, A0A0B4J2V8, W4X9L9_STRPU, W4XAS5_STRPU, W4XCM1_STRPU, W4XCM2_STRPU, W4XCM6_STRPU, W4XEX0_STRPU, W4XHI5_STRPU, W4XU52_STRPU, W4XUB9_STRPU, W4XUG5_STRPU, W4Y0B3_STRPU, W4Y261_STRPU, W4Y5E5_STRPU, W4Y638_STRPU, W4Y791_STRPU, W4Y975_STRPU, W4YA93_STRPU, W4YAN8_STRPU, W4YBX5_STRPU, W4YCT8_STRPU, W4YJ12_STRPU, W4YLN2_STRPU, W4YLN3_STRPU, W4YM02_STRPU, W4YM03_STRPU, W4YP77_STRPU, W4YSG4_STRPU, W4YSN8_STRPU, W4YUJ6_STRPU, W4YUL2_STRPU, W4YUL6_STRPU, W4YW32_STRPU, W4Z0P7_STRPU, W4Z0Y2_STRPU, W4Z181_STRPU, W4Z183_STRPU, W4Z1H5_STRPU, W4Z1Y5_STRPU, W4Z528_STRPU, W4Z6U2_STRPU, W4Z857_STRPU, W4Z918_STRPU, W4Z9E0_STRPU, W4ZA12_STRPU, W4ZA86_STRPU, W4ZAU5_STRPU, W4ZBB0_STRPU, W4ZEG4_STRPU, W4ZEV5_STRPU, W4ZF58_STRPU, W4ZGZ8_STRPU, W4ZHW3_STRPU, W4ZIL8_STRPU, W4ZIM0_STRPU, W4ZKA7_STRPU, W4ZKI7_STRPU, W4ZKP2_STRPU, W4ZKT1_STRPU
Steroid dehydrogenase activity, and KR domain: A0A0B4J2V3, W4X9L9_STRPU, W4XAS5_STRPU, W4XCM1_STRPU, W4XCM2_STRPU, W4XCM6_STRPU, W4XEX0_STRPU, W4XU52_STRPU, W4XUB9_STRPU, W4XUG5_STRPU, W4Y0B3_STRPU, W4Y261_STRPU, W4Y5E5_STRPU, W4Y638_STRPU, W4Y791_STRPU, W4YAN8_STRPU, W4YBX5_STRPU, W4YCT8_STRPU, W4YJ12_STRPU, W4YLN2_STRPU, W4YLN3_STRPU, W4YM02_STRPU, W4YM03_STRPU, W4YP77_STRPU, W4YSG4_STRPU, W4YUJ6_STRPU, W4YUL2_STRPU, W4YUL6_STRPU, W4YW32_STRPU, W4Z0P7_STRPU, W4Z0Y2_STRPU, W4Z181_STRPU, W4Z183_STRPU, W4Z1H5_STRPU, W4Z1Y5_STRPU, W4Z528_STRPU, W4Z6U2_STRPU, W4Z857_STRPU, W4Z918_STRPU, W4Z9E0_STRPU, W4ZA12_STRPU, W4ZA86_STRPU, W4ZBB0_STRPU, W4ZEG4_STRPU, W4ZEV5_STRPU, W4ZF58_STRPU, W4ZGZ8_STRPU, W4ZHW3_STRPU, W4ZIL8_STRPU, W4ZIM0_STRPU, W4ZKA7_STRPU, W4ZKI7_STRPU, W4ZKP2_STRPU, W4ZKT1_STRPU
KR domain, and Enoyl-(Acyl carrier protein) reductase: A0A0B4J2V3, W4XAS5_STRPU, W4XCM1_STRPU, W4XCM2_STRPU, W4XCM6_STRPU, W4XEX0_STRPU, W4XU52_STRPU, W4XUB9_STRPU, W4XUG5_STRPU, W4Y0B3_STRPU, W4Y261_STRPU, W4Y5E5_STRPU, W4Y638_STRPU, W4YAN8_STRPU, W4YCT8_STRPU, W4YJ12_STRPU, W4YLN3_STRPU, W4YM02_STRPU, W4YM03_STRPU, W4YP77_STRPU, W4YSG4_STRPU, W4YUJ6_STRPU, W4YUL2_STRPU, W4YUL6_STRPU, W4YW32_STRPU, W4Z0P7_STRPU, W4Z0Y2_STRPU, W4Z183_STRPU, W4Z1Y5_STRPU, W4Z6U2_STRPU, W4Z918_STRPU, W4Z9E0_STRPU, W4ZA12_STRPU, W4ZA86_STRPU, W4ZEG4_STRPU, W4ZEV5_STRPU, W4ZF58_STRPU, W4ZGZ8_STRPU, W4ZIL8_STRPU, W4ZKI7_STRPU, W4ZKP2_STRPU, W4ZKT1_STRPU
KR domain, and Enoyl-(Acyl carrier protein) reductase: W4XAS5_STRPU, W4XCM1_STRPU, W4XCM2_STRPU, W4XEX0_STRPU, W4XU52_STRPU, W4XUB9_STRPU, W4XUG5_STRPU, W4Y0B3_STRPU, W4Y261_STRPU, W4Y5E5_STRPU, W4Y638_STRPU, W4YCT8_STRPU, W4YJ12_STRPU, W4YM02_STRPU, W4YM03_STRPU, W4YP77_STRPU, W4YSG4_STRPU, W4YUJ6_STRPU, W4YUL2_STRPU, W4YUL6_STRPU, W4YW32_STRPU, W4Z0P7_STRPU, W4Z0Y2_STRPU, W4Z183_STRPU, W4Z1Y5_STRPU, W4Z918_STRPU, W4Z9E0_STRPU, W4ZA12_STRPU, W4ZA86_STRPU, W4ZEG4_STRPU, W4ZEV5_STRPU, W4ZF58_STRPU, W4ZGZ8_STRPU, W4ZIL8_STRPU, W4ZKI7_STRPU, W4ZKP2_STRPU, W4ZKT1_STRPU
Mixed, incl. Estradiol 17-beta-dehydrogenase activity, and Enoyl-(Acyl carrier protein) reductase: W4XAS5_STRPU, W4XCM2_STRPU, W4XEX0_STRPU, W4XU52_STRPU, W4XUG5_STRPU, W4Y0B3_STRPU, W4Y261_STRPU, W4Y5E5_STRPU, W4Y638_STRPU, W4YCT8_STRPU, W4YJ12_STRPU, W4YP77_STRPU, W4YUJ6_STRPU, W4YUL2_STRPU, W4YUL6_STRPU, W4Z0P7_STRPU, W4Z0Y2_STRPU, W4Z183_STRPU, W4Z1Y5_STRPU, W4ZA12_STRPU, W4ZA86_STRPU, W4ZEG4_STRPU, W4ZIL8_STRPU, W4ZKI7_STRPU, W4ZKP2_STRPU
Enoyl-(Acyl carrier protein) reductase, and Cellular hormone metabolic process: W4XAS5_STRPU, W4XCM2_STRPU, W4XEX0_STRPU, W4Y261_STRPU, W4Y5E5_STRPU, W4Y638_STRPU, W4YP77_STRPU, W4YUL2_STRPU, W4YUL6_STRPU, W4Z0P7_STRPU, W4Z183_STRPU, W4Z1Y5_STRPU, W4ZKI7_STRPU
Mixed, incl. NAD(P)-binding Rossmann-like domain, and Carbonyl reductase (NADPH) activity: W4XEX0_STRPU, W4Y638_STRPU, W4YP77_STRPU, W4YUL6_STRPU, W4ZKI7_STRPU
Mixed, incl. NADH binding, and Secondary metabolite biosynthetic process: W4Y0B3_STRPU, W4YCT8_STRPU, W4YJ12_STRPU, W4YUJ6_STRPU, W4Z0Y2_STRPU, W4ZEG4_STRPU, W4ZKP2_STRPU
Mixed, incl. Isochorismatase activity, and Androgen biosynthesis: W4YM02_STRPU, W4YM03_STRPU, W4ZEV5_STRPU, W4ZF58_STRPU, W4ZGZ8_STRPU
Estrogen biosynthesis, and The canonical retinoid cycle in rods (twilight vision): W4X9L9_STRPU, W4Y791_STRPU, W4YLN2_STRPU, W4Z181_STRPU, W4Z1H5_STRPU, W4Z528_STRPU, W4Z857_STRPU, W4ZBB0_STRPU, W4ZHW3_STRPU, W4ZIM0_STRPU, W4ZKA7_STRPU
Estrogen metabolic process, and 17-beta-hydroxysteroid dehydrogenase (NADP+) activity: W4Z1H5_STRPU, W4Z528_STRPU, W4Z857_STRPU, W4ZHW3_STRPU, W4ZIM0_STRPU, W4ZKA7_STRPU
Histone H2B, and Histone H4: H3JBD0_STRPU, W4XE27_STRPU, W4XS10_STRPU, W4YIP3_STRPU, W4YQK9_STRPU
Mixed, incl. NADPH binding, and Estrogen biosynthesis: A0A0B4J2V8, W4XHI5_STRPU, W4Y975_STRPU, W4YA93_STRPU, W4ZAU5_STRPU
Mixed, incl. Glycine C-acetyltransferase activity, and L-threonine 3-dehydrogenase activity: W4XFJ2_STRPU, W4XKQ4_STRPU, W4XKQ5_STRPU, W4XPL1_STRPU, W4YNP0_STRPU, W4YYF5_STRPU, W4Z3G6_STRPU, W4ZDC3_STRPU, W4ZGZ3_STRPU, W4ZGZ6_STRPU
Glycine C-acetyltransferase activity, and L-threonine 3-dehydrogenase activity: W4XFJ2_STRPU, W4XKQ4_STRPU, W4XKQ5_STRPU, W4YNP0_STRPU, W4YYF5_STRPU
Mixed, incl. KR domain, and Gluconolactonase activity: W4XAA7_STRPU, W4XBP2_STRPU, W4XCJ2_STRPU, W4XFN7_STRPU, W4XFN8_STRPU, W4XLJ2_STRPU, W4XQ60_STRPU, W4XTV8_STRPU, W4XUN0_STRPU, W4Y1B5_STRPU, W4Y1Y1_STRPU, W4Y5G3_STRPU, W4Y5T7_STRPU, W4Y8J3_STRPU, W4YAK8_STRPU, W4YB05_STRPU, W4YBB7_STRPU, W4YF07_STRPU, W4YF08_STRPU, W4YLA4_STRPU, W4YLS8_STRPU, W4YPP0_STRPU, W4YPP1_STRPU, W4YPP2_STRPU, W4YT76_STRPU, W4YUD3_STRPU, W4YUE7_STRPU, W4YXJ9_STRPU, W4YYS4_STRPU, W4Z4C7_STRPU, W4Z4R8_STRPU, W4Z781_STRPU, W4Z8Y0_STRPU, W4Z9E9_STRPU, W4ZF18_STRPU, W4ZFI2_STRPU, W4ZFR1_STRPU, W4ZI03_STRPU, W4ZIF1_STRPU
Mixed, incl. KR domain, and Gluconolactonase activity: W4XAA7_STRPU, W4XBP2_STRPU, W4XCJ2_STRPU, W4XFN7_STRPU, W4XFN8_STRPU, W4XLJ2_STRPU, W4XQ60_STRPU, W4XTV8_STRPU, W4XUN0_STRPU, W4Y1B5_STRPU, W4Y1Y1_STRPU, W4Y5G3_STRPU, W4Y5T7_STRPU, W4Y8J3_STRPU, W4YAK8_STRPU, W4YF07_STRPU, W4YF08_STRPU, W4YLA4_STRPU, W4YPP1_STRPU, W4YPP2_STRPU, W4YT76_STRPU, W4YUD3_STRPU, W4Z4C7_STRPU, W4Z4R8_STRPU, W4Z781_STRPU, W4Z9E9_STRPU, W4ZF18_STRPU, W4ZFI2_STRPU, W4ZFR1_STRPU, W4ZI03_STRPU, W4ZIF1_STRPU
Mixed, incl. Gluconolactonase activity, and Enoyl-(Acyl carrier protein) reductase: W4XAA7_STRPU, W4XCJ2_STRPU, W4XFN7_STRPU, W4XFN8_STRPU, W4XLJ2_STRPU, W4XUN0_STRPU, W4Y1B5_STRPU, W4Y1Y1_STRPU, W4Y5T7_STRPU, W4Y8J3_STRPU, W4YF07_STRPU, W4YF08_STRPU, W4YLA4_STRPU, W4YPP1_STRPU, W4YPP2_STRPU, W4YT76_STRPU, W4YUD3_STRPU, W4Z4R8_STRPU, W4Z781_STRPU, W4Z9E9_STRPU, W4ZF18_STRPU, W4ZFI2_STRPU, W4ZFR1_STRPU
Mixed, incl. Gluconolactonase activity, and Gluconokinase activity: W4XAA7_STRPU, W4XCJ2_STRPU, W4XLJ2_STRPU, W4XUN0_STRPU, W4Y1B5_STRPU, W4Y1Y1_STRPU, W4YF07_STRPU, W4YF08_STRPU, W4YLA4_STRPU, W4YPP2_STRPU, W4YT76_STRPU, W4YUD3_STRPU, W4Z4R8_STRPU, W4Z781_STRPU, W4ZF18_STRPU, W4ZFI2_STRPU, W4ZFR1_STRPU
Mixed, incl. Gluconolactonase activity, and Gluconokinase activity: W4XAA7_STRPU, W4XCJ2_STRPU, W4XUN0_STRPU, W4Y1B5_STRPU, W4Y1Y1_STRPU, W4YF08_STRPU, W4YLA4_STRPU, W4YPP2_STRPU, W4Z4R8_STRPU, W4ZF18_STRPU, W4ZFR1_STRPU
